A KEGG organism pathway
Organism: Alkalicoccobacillus gibsonii (Prokaryotes > Bacteria > Bacilli > Alkalicoccobacillus)
Derived from the reference map by orthology, which does not show that the pathway is active here.

Reactions
* D-Ornithine <=> 5-Amino-2-oxopentanoic acid. D-Ornithine + 2-Oxo acid <=> 5-Amino-2-oxopentanoic acid + D-Amino acid (R02459, EC 2.6.1.21). Catalysed by D-alanine transaminase: BGM20_20110.
* D-Arginine <=> 5-Guanidino-2-oxopentanoate. D-Arginine + 2-Oxo acid <=> 5-Guanidino-2-oxopentanoate + D-Amino acid (R02924, EC 2.6.1.21). Catalysed by D-alanine transaminase: BGM20_20110.
* L-Arginine <=> D-Arginine (R00567, EC 5.1.1.10). Catalysed by amino-acid racemase: BGM20_11335.
* L-Alanine <=> D-Alanine (R00401, EC 5.1.1.1). Catalysed by alanine racemase: BGM20_17420, BGM20_03335.
* D-Alanine <=> Pyruvate. D-Alanine + 2-Oxoglutarate <=> Pyruvate + D-Glutamate (R01148, EC 2.6.1.21). Catalysed by D-alanine transaminase: BGM20_20110.
* D-Alanine => D-Alanyl-D-alanine. ATP + 2 D-Alanine <=> ADP + Orthophosphate + D-Alanyl-D-alanine (R01150, EC 6.3.2.4). Catalysed by D-alanine-D-alanine ligase: BGM20_17380.
* D-Alanine <=> Pyruvate. D-Amino acid + Pyruvate <=> 2-Oxo acid + D-Alanine (R01344, EC 2.6.1.21). Catalysed by D-alanine transaminase: BGM20_20110.
* D-Alanine => O-D-Alanyl-poly(ribitol phosphate). ATP + D-Alanine + Poly(ribitol phosphate) <=> AMP + Diphosphate + O-D-Alanyl-poly(ribitol phosphate) (R02718, EC 6.1.1.13). Catalysed by D-alanine--poly(phosphoribitol) ligase subunit 1: BGM20_13530; D-alanine--poly(phosphoribitol) ligase subunit 2: BGM20_13540.
* L-Glutamine <=> D-Glutamine (R00579, EC 5.1.1.10). Catalysed by amino-acid racemase: BGM20_11335.
* D-Glutamine => D-Glutamate. D-Glutamine + H2O <=> D-Glutamate + Ammonia (R01579, EC 3.5.1.2). Catalysed by glutaminase: BGM20_16255, BGM20_01785; phosphoribosylformylglycinamidine synthase subunit PurQ / glutaminase: BGM20_18395.
* D-Glutamate => UDP-N-acetylmuramoyl-L-alanyl-D-glutamate. ATP + UDP-N-acetylmuramoyl-L-alanine + D-Glutamate <=> ADP + Orthophosphate + UDP-N-acetylmuramoyl-L-alanyl-D-glutamate (R02783, EC 6.3.2.9). Catalysed by UDP-N-acetylmuramoylalanine--D-glutamate ligase: murD (BGM20_01990).
* N-Acetyl-D-glutamate <=> N-Acetyl-L-glutamate (R13097, EC 5.1.1.25). Catalysed by L-Ala-D/L-Glu epimerase / N-acetyl-D-glutamate racemase: BGM20_00810.
* L-Glutamate <=> D-Glutamate (R00260, EC 5.1.1.3). Catalysed by glutamate racemase: BGM20_08135, BGM20_07250.
* L-Serine <=> D-Serine (R00589, EC 5.1.1.10). Catalysed by amino-acid racemase: BGM20_11335.
* D-Serine <=> Pyruvate. D-Serine <=> Pyruvate + Ammonia (R00221, EC 4.3.1.18). Catalysed by D-serine dehydratase: BGM20_05620.
* L-Ornithine <=> D-Ornithine (R00672, EC 5.1.1.10). Catalysed by amino-acid racemase: BGM20_11335.
* D-Phenylalanine <=> Phenylpyruvate. D-Phenylalanine + 2-Oxoglutarate <=> Phenylpyruvate + D-Glutamate (R01582, EC 2.6.1.21). Catalysed by D-alanine transaminase: BGM20_20110.
* L-Cysteine <=> D-Cysteine (R00903, EC 5.1.1.10). Catalysed by amino-acid racemase: BGM20_11335.
* LL-2,6-Diaminoheptanedioate <=> meso-2,6-Diaminoheptanedioate (R02735, EC 5.1.1.7). Catalysed by diaminopimelate epimerase: BGM20_10185.
* meso-2,6-Diaminoheptanedioate => L-Lysine. meso-2,6-Diaminoheptanedioate <=> L-Lysine + CO2 (R00451, EC 4.1.1.20). Catalysed by diaminopimelate decarboxylase: BGM20_05410.
* L-Lysine <=> D-Lysine (R00460, EC 5.1.1.10). Catalysed by amino-acid racemase: BGM20_11335.
* D-Lysine => 6-Amino-2-oxohexanoate. D-Lysine + 2-Oxo acid <=> 6-Amino-2-oxohexanoate + D-Amino acid (R02851, EC 2.6.1.21). Catalysed by D-alanine transaminase: BGM20_20110.

The pathway described above: D-Amino acid metabolism - Alkalicoccobacillus gibsonii
KEGG pathway bgi00470
Class: Metabolism > Metabolism of other amino acids
